ADP-L-glycero-beta-D-manno-heptose biosynthesis in Sedimentisphaera cyanobacteriorum

Class: Nucleotide-sugar biosynthesis. Proteins placed by automatic annotation (unreviewed entries).

Sub-pathway: ADP-L-glycero-beta-D-manno-heptose from D-glycero-beta-D-manno-heptose 7-phosphate
Step 1 of 4: D-glycero-beta-D-manno-heptose-7-phosphate kinase (EC 2.7.1.167); D-glycero-beta-D-manno-heptose 1-phosphate adenylyltransferase (EC 2.7.7.70). Genes: hldE (L21SP3_00406, A0A1Q2HM66)
  D-glycero-beta-D-manno-heptose 7-phosphate + ATP = D-glycero-beta-D-manno-heptose 1,7-bisphosphate + ADP + H(+) [RHEA:27473]
  D-glycero-beta-D-manno-heptose 1-phosphate + ATP + H(+) = ADP-D-glycero-beta-D-manno-heptose + diphosphate [RHEA:27465]
Step 4 of 4: ADP-glyceromanno-heptose 6-epimerase (EC 5.1.3.20). Genes: hldD (L21SP3_01264, A0A1Q2HPR5)
  ADP-D-glycero-beta-D-manno-heptose = ADP-L-glycero-beta-D-manno-heptose [RHEA:17577]
